One subsystem of EMBL GEMs Bartonella rattaustraliani AUST NH4, a genome-scale metabolic model of Bartonella rattaustraliani AUST NH4: 14 reactions and 12 genes.
The model file names no subsystems; reactions are grouped by the subsystem or pathway that their identifiers have in BiGG, VMH, KEGG or MetaCyc, so a group may be only a fragment of its pathway.

reaction | equation | compartment | EC | gene rule | PMID
Enolase | D-Glycerate 2-phosphate <=> H2O + Phosphoenolpyruvate | cytosol | 4.2.1.11 | WP_019223263.1 | -
Pyruvate kinase | ADP + H+ + Phosphoenolpyruvate => ATP + Pyruvate | cytosol | 2.7.1.40 | WP_019222846.1 or WP_019223866.1 | -
L-lactate dehydrogenase | L-Lactate + NAD+ <=> H+ + NADH + Pyruvate | cytosol | 1.1.1.27 | - | -
Fructose-bisphosphatase | D-Fructose 1,6-bisphosphate + H2O => D-Fructose 6-phosphate + Phosphate | cytosol | 3.1.3.11 | WP_019223480.1 | -
Glucose 6 phosphate isomerase | Beta D glucose 6 phosphate <=> D-Fructose 6-phosphate | cytosol | 5.3.1.9 | - | -
Glucose-6-phosphate isomerase | D-Glucose 6-phosphate <=> D-Fructose 6-phosphate | cytosol | 5.3.1.9 | WP_026088296.1 | -
Glycine-cleavage complex | NAD+ + Dihydrolipolprotein => H+ + NADH + Lipoylprotein | cytosol | 1.8.1.4 | - | -
Phosphoglycerate mutase | D-Glycerate 2-phosphate <=> 3-Phospho-D-glycerate | cytosol | 5.4.2.12 | WP_019222293.1 or WP_026088106.1 | -
Phosphoglycerate kinase | 3-Phospho-D-glycerate + ATP <=> 3-Phospho-D-glyceroyl phosphate + ADP | cytosol | 2.7.2.3 | WP_083871969.1 | -
Glyceraldehyde-3-phosphate dehydrogenase | Glyceraldehyde 3-phosphate + NAD+ + Phosphate <=> 3-Phospho-D-glyceroyl phosphate + H+ + NADH | cytosol | 1.2.1.59 | WP_019222840.1 | -
Triose-phosphate isomerase | Dihydroxyacetone phosphate <=> Glyceraldehyde 3-phosphate | cytosol | 5.3.1.1 | WP_019223259.1 or WP_083871969.1 | -
Glycogen phosphorylase | Glycogen + Phosphate => D-Glucose 1-phosphate | cytosol | - | - | -
Glucose-1-phosphate adenylyltransferase | ATP + D-Glucose 1-phosphate + H+ => ADPglucose + Diphosphate | cytosol | 2.7.7.27 | WP_019222157.1 | -
Glycogen synthase (ADPGlc) | ADPglucose => ADP + Glycogen + H+ | cytosol | 2.4.1.21 | WP_019222375.1 | -

Subsystem: Glycolysis / Gluconeogenesis